L-cysteine biosynthesis in Sphingobacterium spiritivorum ATCC 33861

Class: Amino-acid biosynthesis. Proteins placed by automatic annotation (unreviewed entries).

Sub-pathway: L-cysteine from L-serine
Step 2 of 2: cysteine synthase (EC 2.5.1.47). Genes: cysM (HMPREF0766_12226, D7VMK6)
  O-acetyl-L-serine + hydrogen sulfide = L-cysteine + acetate [RHEA:14829]
